cuticular wax biosynthesis

Organism: Ostreococcus lucimarinus
Source: OlucimarinusCyc enzyme list, placed on PMN pathways by enzyme name (computationally predicted pathway/genome database)

Reactions in order:
1. a very-long-chain fatty acyl-CoA + NADPH + H+ => a very-long-chain fatty aldehyde + coenzyme A + NADP+ (EC 1.2.1; RXN-1021)
   no enzyme is linked to this step in the database
2. a very-long-chain fatty aldehyde => an alkane + carbon monoxide (EC 4.1.99.5; RXN-1025)
   enzyme: fatty aldehyde decarbonylase, encoded by EUGENE.1100010076
3. an alkane => a secondary alcohol (RXN-1022)
   no enzyme is linked to this step in the database
4. a secondary alcohol + an oxidized electron carrier => a ketone + a reduced two electron carrier (EC 1.1.99; RXN-1023)
   no enzyme is linked to this step in the database
5. a very-long-chain fatty acyl-CoA + 2 NADPH + 2 H+ => a very-long-chain fatty alcohol + 2 NADP+ + coenzyme A (EC 1.2.1; RXNQT-4192)
   no enzyme is linked to this step in the database
6. a very-long-chain fatty alcohol + a long-chain fatty acyl-CoA => a wax ester + coenzyme A (EC 2.3.1.75; RXNQT-4193)
   no enzyme is linked to this step in the database

Genes (1): EUGENE.1100010076

Identifier: PWY-282
Pathway class: Epidermal Structures; Fatty Acid and Lipid Biosynthesis
Linked pathways: a very-long-chain fatty acyl-CoA -> very long chain fatty acid biosynthesis I
Evidence in the reference record: experimental
References: PMID 10330468, 16980563, 18621978, 17905869

Summary (from the reference record of this pathway):
Above-ground epidermal surfaces of vascular plants are covered by a lipophilic layer known as the cuticle. Plant cuticles are composed of cutin (cutin biosynthesis) and cuticular wax. The major components of cuticular wax are very long chain fatty acids (chain length is greater than 18 carbon) and very long chain fatty acid derived aldehydes, alkanes, secondary alcohols, ketones, primary alcohols, and wax esters. The composition of cuticular wax varies among species and even within species in different tissues and at different developmental stages.
